# Vancomycin resistance - Mangrovivirga cuniculi
KEGG pathway fpf01502
Organism: Mangrovivirga cuniculi (Prokaryotes > Bacteria > Bacteroidota > Mangrovivirga)
Projected from a reference pathway through KEGG orthologs, so not all of it need apply to this organism.
Class: Human Diseases > Drug resistance: antimicrobial

## Genes
DCC35_10515: peptidase M15 [K08641; EC 3.4.13.22]
DCC35_09405: D-alanine--D-alanine ligase A [K01921; EC 6.3.2.4]
alr (DCC35_02065): alanine racemase [K01775; EC 5.1.1.1]
alr (DCC35_18730): alanine racemase [K01775; EC 5.1.1.1]
DCC35_00965: bifunctional UDP-N-acetylmuramoyl-tripeptide:D-alanyl-D-alanine ligase/alanine racemase [K01798; EC 5.1.1.1, 6.3.2.10]
DCC35_03175: UDP-N-acetylmuramoyl-tripeptide--D-alanyl-D-alanine ligase [K01929; EC 6.3.2.10]
DCC35_07265: phospho-N-acetylmuramoyl-pentapeptide-transferase [K01000; EC 2.7.8.13]
murG (DCC35_07280): undecaprenyldiphospho-muramoylpentapeptide beta-N-acetylglucosaminyltransferase [K02563; EC 2.4.1.227]
